Urate degradation in Ornithinimicrobium humiphilum

Class: Purine metabolism. Proteins placed by automatic annotation (unreviewed entries).

Sub-pathway: (S)-allantoin from urate
Step 1 of 3: factor independent urate hydroxylase (EC 1.7.3.3). Genes: FB476_1409 (A0A543KNA3)
  urate + O2 + H2O = 5-hydroxyisourate + H2O2 [RHEA:21368]
